Xylan degradation in Paraglaciecola hydrolytica

Class: Glycan degradation. Proteins placed by automatic annotation (unreviewed entries).

Other members. Genes: AX660_16340 (A0A136A0I8)
